# Glycerolipid metabolism - Temnothorax nylanderi
KEGG pathway tny00561
Organism: Temnothorax nylanderi (Eukaryotes > Animals > Insects > Hymenoptera)
Derived from the reference map by orthology, which does not show that the pathway is active here.
Only part of this genome's gene assignments is listed here.
Class: Metabolism > Lipid metabolism

Acylglycerol degradation (module M00098, complete in this genome):
Step 1: Triacylglycerol => 1,2-Diacyl-sn-glycerol. Triacylglycerol + H2O <=> 1,2-Diacyl-sn-glycerol + Fatty acid (R02250, EC 3.1.1.3). Catalysed by pancreatic triacylglycerol lipase: 139768598; patatin-like phospholipase domain-containing protein 2: Bmm (139770400).
Step 2: 1,2-Diacyl-sn-glycerol => 1-Acylglycerol. 1,2-Diacyl-sn-glycerol + H2O <=> 1-Acylglycerol + Fatty acid (R02687, EC 3.1.1.3). Catalysed by pancreatic triacylglycerol lipase: 139768598; patatin-like phospholipase domain-containing protein 2: Bmm.
Step 3: 1-Acylglycerol => Glycerol. 1-Acylglycerol + H2O <=> Glycerol + Fatty acid (R01351, EC 3.1.1.23). Catalysed by abhydrolase domain-containing protein 16A: 139773466.

Triacylglycerol biosynthesis (module M00089, partly present):
Step 1: sn-Glycerol 3-phosphate => 1-Acyl-sn-glycerol 3-phosphate. Reaction R00851.
Step 2: 1-Acyl-sn-glycerol 3-phosphate => Phosphatidate. Phosphatidate + CoA <=> 1-Acyl-sn-glycerol 3-phosphate + Acyl-CoA (R02241, EC 2.3.1.51). Catalysed by lysocardiolipin and lysophospholipid acyltransferase: 139770594; lysophosphatidic acid acyltransferase / lysophosphatidylinositol acyltransferase: 139773907.
Step 3: Phosphatidate => 1,2-Diacyl-sn-glycerol. Phosphatidate + H2O <=> 1,2-Diacyl-sn-glycerol + Orthophosphate (R02239, EC 3.1.3.4). Catalysed by phospholipid phosphatase: Wun (139775593), 139777884; phosphatidate phosphatase LPIN: Lpin (139767796).
Step 4: 1,2-Diacyl-sn-glycerol => Triacylglycerol. Reaction R02251.

Further reactions:
* Glycerol => sn-Glycerol 3-phosphate. ATP + Glycerol <=> ADP + sn-Glycerol 3-phosphate (R00847, EC 2.7.1.30). Catalysed by glycerol kinase: 139769860.
* 1-Acylglycerol => 1,2-Diacyl-sn-glycerol. Acyl-CoA + 1-Acylglycerol <=> CoA + 1,2-Diacyl-sn-glycerol (R03755, EC 2.3.1.22). Catalysed by DGAT1/2-independent enzyme synthesizing storage lipids: 139774531.
* 1-Acylglycerol => 1,2-Diacyl-sn-glycerol. 2,3-Dehydroacyl-CoA + 1-Acylglycerol <=> CoA + 1,2-Diacyl-sn-glycerol (R03756, EC 2.3.1.22). Catalysed by DGAT1/2-independent enzyme synthesizing storage lipids: 139774531.

Modules complete in this genome:
* Acylglycerol degradation (M00098)
